Lipopolysaccharide biosynthesis in Dechloromonas denitrificans

Class: Bacterial outer membrane biogenesis. Proteins placed by automatic annotation (unreviewed entries).

Member: 3-deoxy-8-phosphooctulonate synthase (EC 2.5.1.55). Genes: kdsA (AT959_15590, A0A133XEM0)
  D-arabinose 5-phosphate + phosphoenolpyruvate + H2O = 3-deoxy-alpha-D-manno-2-octulosonate-8-phosphate + phosphate [RHEA:14053]
